# miR-196-5p (seed AGGUAGU)

Organism: Gallus gallus
Source: TargetScanHuman 8.0
Method: default predictions from seed matches in 3' UTRs; a lower score predicts stronger repression; sites lie in this species' sequence aligned to the human 3' UTR, and genes are matched by the human symbol

Members: gga-miR-196-5p UAGGUAGUUUCAUGUUGUUGG

Cumulative weighted context++ score -0.4 or lower (29):
CALM1, CASK, CDKN1B, DDI2, EPC2, ESR1, HMGA2, HOXA5, HOXA9, HOXB1, HOXB7, HOXB8, HOXC8, IGF2BP3, KCNJ2, LCOR, LIN28B, NR6A1, NRXN1, POTEE, POTEG, POTEM, RP1-170O19.20, SLC9A6, TSPYL5,
VSNL1, YOD1, ZMYND11, ZNF385D

Score from -0.4 to -0.2 (47):
- TAFA5 (TAFA chemokine like family member 5)
- TRERF1 (transcriptional regulating factor 1)
- PLPP3 (phospholipid phosphatase 3)
- NR2C2 (nuclear receptor subfamily 2 group C member 2)
- FOXP2 (forkhead box P2)
- AREL1 (apoptosis resistant E3 ubiquitin protein ligase 1)
- LRIG3 (leucine rich repeats and immunoglobulin like domains 3)
- PCYOX1 (prenylcysteine oxidase 1)
- EBF1 (EBF transcription factor 1)
- CDYL (chromodomain Y-like)
- SNAP91 (synaptosome associated protein 91)
- LRIG2 (leucine rich repeats and immunoglobulin like domains 2)
- BACH1 (BTB domain and CNC homolog 1)
- CDV3 (CDV3 homolog)
- RASSF3 (Ras association domain family member 3)
- PAX7 (paired box 7)
- UHRF2 (ubiquitin like with PHD and ring finger domains 2)
- PARD6B (par-6 family cell polarity regulator beta)
- CBFA2T3 (CBFA2/RUNX1 translocation partner 3)
- EPHA7 (EPH receptor A7)
- CCNJ (cyclin J)
- PRDM5 (PR/SET domain 5)
- BNC2 (basonuclin 2)
- XKR4 (XK related 4)
- TOX3 (TOX high mobility group box family member 3)
- SYNCRIP (synaptotagmin binding cytoplasmic RNA interacting protein)
- FNIP1 (folliculin interacting protein 1)
- BIRC6 (baculoviral IAP repeat containing 6)
- ELAVL4 (ELAV like RNA binding protein 4)
- CDK8 (cyclin dependent kinase 8)
- LRP1B (LDL receptor related protein 1B)
- PTPRG (protein tyrosine phosphatase, receptor type G)
- MAP4K3 (mitogen-activated protein kinase kinase kinase kinase 3)
- MBNL2 (muscleblind like splicing regulator 2)
- COL1A2 (collagen type I alpha 2 chain)
- OPCML (opioid binding protein/cell adhesion molecule like)
- SCHIP1 (schwannomin interacting protein 1)
- PBX3 (PBX homeobox 3)
- STOX2 (storkhead box 2)
- TBPL1 (TATA-box binding protein like 1)
- AQP4 (aquaporin 4)
- IQCJ-SCHIP1
- FAM222B (family with sequence similarity 222 member B)
- RGS17 (regulator of G-protein signaling 17)
- MAP3K1 (mitogen-activated protein kinase kinase kinase 1)
- COL24A1 (collagen type XXIV alpha 1 chain)
- NTN4 (netrin 4)

Score weaker than -0.2, or not scored (43):
- UCKL1 (uridine-cytidine kinase 1 like 1)
- LARP4 (La ribonucleoprotein domain family member 4)
- GTDC1 (glycosyltransferase like domain containing 1)
- DIP2A (disco interacting protein 2 homolog A)
- WDR37 (WD repeat domain 37)
- SOX11 (SRY-box 11)
- CDH3 (cadherin 3)
- GATA6 (GATA binding protein 6)
- EYA4 (EYA transcriptional coactivator and phosphatase 4)
- LCORL (ligand dependent nuclear receptor corepressor like)
- CPEB3 (cytoplasmic polyadenylation element binding protein 3)
- ANKRD49 (ankyrin repeat domain 49)
- SNX16 (sorting nexin 16)
- NAP1L1 (nucleosome assembly protein 1 like 1)
- ZNF516 (zinc finger protein 516)
- ASXL2 (additional sex combs like 2, transcriptional regulator)
- FAM110B (family with sequence similarity 110 member B)
- EEA1 (early endosome antigen 1)
- SMAD6 (SMAD family member 6)
- MSI2 (musashi RNA binding protein 2)
- SALL3 (spalt like transcription factor 3)
- ZNF462 (zinc finger protein 462)
- CELF2 (CUGBP Elav-like family member 2)
- ZNF507 (zinc finger protein 507)
- SORCS1 (sortilin related VPS10 domain containing receptor 1)
- PBX1 (PBX homeobox 1)
- SEMA3A (semaphorin 3A)
- NHS (NHS actin remodeling regulator)
- AZI2 (5-azacytidine induced 2)
- FGF14 (fibroblast growth factor 14)
- OTUD6A (OTU deubiquitinase 6A)
- ZNF281
- GPC4 (glypican 4)
- RICTOR (RPTOR independent companion of MTOR complex 2)
- RPGRIP1L (RPGRIP1 like)
- NOL4L (nucleolar protein 4 like)
- COL3A1 (collagen type III alpha 1 chain)
- CCDC47 (coiled-coil domain containing 47)
- ARFGEF1 (ADP ribosylation factor guanine nucleotide exchange factor 1)
- MANEAL (mannosidase endo-alpha like)
- USP15 (ubiquitin specific peptidase 15)
- IDE (insulin degrading enzyme)
- ERI2 (ERI1 exoribonuclease family member 2)
